Vesicle trafficking > post-Golgi trafficking > vacuolar protein sorting > regulatory factor (COV1)
Salvia bowleyana, MapMan bin assignment (PLAZA 5.0)

Identifier: 22.3.3.3
Parent bin: Vesicle trafficking > post-Golgi trafficking > vacuolar protein sorting

Genes assigned to this bin (3):
- SalBow7G3552
- SalBow6G0045
- SalBow8G2421
